Organism: Scleroderma citrinum Foug A. Proteins placed by automatic annotation (unreviewed entries).

Sub-pathway: (S)-malate from isocitrate
Step 2 of 2: malate synthase (EC 2.3.3.9). Genes: SCLCIDRAFT_15062 (A0A0C3AJP8), SCLCIDRAFT_829793 (A0A0C3EM45)
  glyoxylate + acetyl-CoA + H2O = (S)-malate + CoA + H(+) [RHEA:18181]

Pathway: glyoxylate cycle (carbohydrate metabolism) in Scleroderma citrinum Foug A.
